Protein biosynthesis > organelle machinery > plastidial ribosome biogenesis > small ribosomal subunit proteome > component bS16c
Spirodela polyrhiza, MapMan bin assignment (MapMan store resource 545)

Identifier: 17.6.2.3.16
Parent bin: Protein biosynthesis > organelle machinery > plastidial ribosome biogenesis > small ribosomal subunit proteome

Genes assigned to this bin (2):
- spipo0g0166500
- yp_004769612.1
